Gut microbiome atlas model msp_0849: Phenylalanine metabolism
Organism: unclassified Alistipes (metagenomic species pangenome msp_0849)
5 reactions.
The model file names no subsystems; reactions are grouped by the subsystem or pathway that their identifiers have in BiGG, VMH, KEGG or MetaCyc, so a group may be only a fragment of its pathway.

1. L-Phenylalanine:2-oxoglutarate aminotransferase (rxn00493), EC 2.6.1.1, 2.6.1.1, 2.6.1.9, 2.6.1.5, 2.6.1.57, 2.6.1.58, 2.6.1.9
   2-Oxoglutarate + L-Phenylalanine ⇌ L-Glutamate + Phenylpyruvate  (cytosol)

2. N-Benzoylglycine amidohydrolase (rxn01037), EC 3.5.1.32
   H2O + Hippurate ⇌ Glycine + Benzoate  (cytosol)

3. S-Adenosyl-L-methionine:caffeoyl-CoA 3-O-methyltransferase (rxn01426), EC 2.1.1.104
   S-Adenosyl-L-methionine + Caffeoyl-CoA → S-Adenosyl-homocysteine + H+ + Feruloyl-CoA  (cytosol)

4. 2-hydroxy-6-ketonona-2,4-dienedioic acid hydrolase (rxn01895), EC 3.7.1.-
   H2O + 2-Hydroxy-6-oxonona-2,4-diene-1,9-dioate → Succinate + H+ + Oxopent-4-enoate  (cytosol)

5. 2-hydroxy-6-ketononotrienedioate hydrolase (rxn04604), EC 3.7.1.-
   H2O + 2-Hydroxy-6-ketononatrienedioate → H+ + Fumarate + Oxopent-4-enoate  (cytosol)